DTTP biosynthesis in Rosellinia necatrix

Class: Pyrimidine metabolism. Proteins placed by automatic annotation (unreviewed entries).

Member: thymidylate synthase (EC 2.1.1.45). Genes: SAMD00023353_9500020 (A0A1W2TVW5)
  dUMP + (6R)-5,10-methylene-5,6,7,8-tetrahydrofolate = 7,8-dihydrofolate + dTMP [RHEA:12104]
